Organism: Macaca mulatta

Ligands in cell-cell communication lists:
1. ADAM9: listed by ConnectomeDB2025; inferred from the human pair; PMID 15361064
2. CSPG4: listed by ConnectomeDB2025; inferred from the human pair; PMID 15181153
3. FN1: listed by ConnectomeDB2025; inferred from the human pair; PMID 26318455
4. LAMA3: listed by ConnectomeDB2025; inferred from the human pair; PMID 16413178, 16571677, 23236172
5. LAMA4: listed by ConnectomeDB2025; inferred from the human pair; PMID 12454288
6. LAMA5: listed by ConnectomeDB2025; inferred from the human pair; PMID 16413178, 9624186
7. LAMB1: listed by ConnectomeDB2025; inferred from the human pair; PMID 9624186
8. LAMB3: listed by ConnectomeDB2025; inferred from the human pair; PMID 16413178, 2032285
9. LAMC1: listed by ConnectomeDB2025; inferred from the human pair; PMID 9624186
10. LAMC2: listed by ConnectomeDB2025; inferred from the human pair; PMID 16413178, 9624186
11. LGALS8: listed by ConnectomeDB2025; inferred from the human pair; PMID 10852818
12. NID1: listed by ConnectomeDB2025; inferred from the human pair; PMID 1527019
13. RELN: listed by ConnectomeDB2025; inferred from the human pair; PMID 10939329
14. THBS1: listed by ConnectomeDB2025; inferred from the human pair; PMID 10196234
15. TIMP2: listed by ConnectomeDB2025; inferred from the human pair; PMID 12887919, 16326706

Receptor: ITGA3